L-tryptophan degradation via kynurenine pathway in Tigriopus californicus

Class: Amino-acid degradation. Proteins placed by automatic annotation (unreviewed entries).

Sub-pathway: L-kynurenine from L-tryptophan
Step 1 of 2: tryptophan 2,3-dioxygenase (EC 1.13.11.11). Genes: TCAL_08175 (A0A553P6D4)
  L-tryptophan + O2 = N-formyl-L-kynurenine [RHEA:24536]
